One subsystem of EMBL GEMs Lysinibacillus manganicus DSM 26584, a genome-scale metabolic model of Lysinibacillus manganicus DSM 26584: 7 reactions and 9 genes.
The model file names no subsystems; reactions are grouped by the subsystem or pathway that their identifiers have in BiGG, VMH, KEGG or MetaCyc, so a group may be only a fragment of its pathway.

- L-Alanine ⇌ D-Alanine in the cytosol. Alanine racemase (EC 5.1.1.1), encoded by WP_036189504.1.
- 2-Oxoglutarate + L-Alanine ⇌ L-Glutamate + Pyruvate in the cytosol. L-alanine transaminase (EC 2.6.1.2), encoded by WP_036186461.1.
- 2-Oxoglutarate + L-Aspartate ⇌ L-Glutamate + Oxaloacetate in the cytosol. Aspartate transaminase (EC 2.6.1.1), encoded by WP_036183702.1 or WP_036185583.1 or WP_036189621.1.
- L-Alanine + Oxaloacetate ⇌ L-Aspartate + Pyruvate in the cytosol. E L-alanine-alpha-keto acid aminotransferase (EC 2.6.1.12), encoded by WP_036189621.1.
- L-Aspartate + ATP + L-Glutamine + H2O → AMP + L-Asparagine + L-Glutamate + H+ + Diphosphate in the cytosol. Asparagine synthase (glutamine-hydrolysing) (EC 6.3.5.4), encoded by WP_036189799.1 or WP_036189938.1.
- L-Asparagine + H2O → L-Aspartate + Ammonium in the cytosol. L-asparaginase (EC 3.5.1.38), encoded by WP_036183832.1.
- L-Aspartate → Fumarate + Ammonium in the cytosol. L-aspartase (EC 4.3.1.1), encoded by WP_036185718.1.

Genes: WP_036189504.1, WP_036186461.1, WP_036183832.1, WP_036189799.1, WP_036189938.1, WP_036185718.1, WP_036183702.1, WP_036185583.1, WP_036189621.1

Subsystem: Alanine and Aspartate Metabolism